Pathway: Sulfur metabolism - Ralstonia pickettii DTP0602
KEGG pathway rpj00920
Organism: Ralstonia pickettii DTP0602 (Prokaryotes > Bacteria > Betaproteobacteria > Ralstonia)
Genes are placed on KEGG's reference pathway by orthology. The organism may not use every step.
Class: Metabolism > Energy metabolism

Sulfur is an essential element for life and the metabolism of organic sulfur compounds plays an important role in the global sulfur cycle. Sulfur occurs in various oxidation states ranging from +6 in sulfate to -2 in sulfide (H2S). Sulfate reduction can occur in both an energy consuming assimilatory pathway and an energy producing dissimilatory pathway. The assimilatory pathway, which is found in a wide range of organisms, produces reduced sulfur compounds for the biosynthesis of S-containing amino acids and does not lead to direct excretion of sulfide. In the dissimilatory pathway, which is restricted to obligatory anaerobic bacterial and archaeal lineages, sulfate (or sulfur) is the terminal electron acceptor of the respiratory chain producing large quantities of inorganic sulfide. Both pathways start from the activation of sulfate by reaction with ATP to form adenylyl sulfate (APS). In the assimilatory pathway APS is converted to 3'-phosphoadenylyl sulfate (PAPS) and then reduced to sulfite, and sulfite is further reduced to sulfide by the assimilatory sulfite reductase. In the dissimilatory pathway APS is directly reduced to sulfite, and sulfite is further reduced to sulfide by the dissimilatory sulfite reductase. The capacity for oxidation of sulfur is quite widespread among bacteria and archaea, comprising phototrophs and chemolithoautotrophs. The SOX (sulfur-oxidation) system is a well-known sulfur oxidation pathway and is found in both photosynthetic and non-photosynthetic sulfur-oxidizing bacteria. Green sulfur bacteria and purple sulfur bacteria carry out anoxygenic photosynthesis with reduced sulfur compounds such as sulfide and elemental sulfur, as well as thiosulfate (in some species with the SOX system), as the electron donor for photoautotrophic growth. In some chemolithoautotrophic sulfur oxidizers (such as Thiobacillus denitrificans), it has been suggested that dissimilatory sulfur reduction enzymes operate in the reverse direction, forming a sulfur oxidation pathway from sulfite to APS and then to sulfate.

## Cysteine biosynthesis, serine => cysteine (module M00021, complete in this genome)
(1) L-Serine => O-Acetyl-L-serine. L-Serine + Acetyl-CoA <=> O-Acetyl-L-serine + CoA (R00586, EC 2.3.1.30). Catalysed by serine O-acetyltransferase: N234_05735, N234_33395.
(2) O-Acetyl-L-serine + Hydrogen sulfide => L-Cysteine. O-Acetyl-L-serine + Hydrogen sulfide <=> L-Cysteine + Acetate (R00897, EC 2.5.1.47). Catalysed by cysteine synthase: N234_14990, N234_11025, N234_33455.

## Assimilatory sulfate reduction, sulfate => H2S (module M00176, partly present)
(1) Sulfate <=> Adenylyl sulfate. ATP + Sulfate <=> Diphosphate + Adenylyl sulfate (R00529, EC 2.7.7.4). Catalysed by sulfate adenylyltransferase subunit 1: N234_17070; sulfate adenylyltransferase subunit 2: N234_17075.
(2) Adenylyl sulfate => 3'-Phosphoadenylyl sulfate. Reaction R00509. No gene is listed for this step.
(3) 3'-Phosphoadenylyl sulfate => Sulfite. Thioredoxin + 3'-Phosphoadenylyl sulfate <=> Thioredoxin disulfide + Sulfite + Adenosine 3',5'-bisphosphate (R02021, EC 1.8.4.8). Catalysed by phosphoadenosine phosphosulfate reductase: N234_17080.
(4) Sulfite <=> Hydrogen sulfide. Hydrogen sulfide + 3 NADP+ + 3 H2O <=> Sulfite + 3 NADPH + 3 H+ (R00858, EC 1.8.1.2). Catalysed by sulfite reductase (NADPH) flavoprotein alpha-component: N234_33970; sulfite reductase (NADPH) hemoprotein beta-component: N234_17090, N234_12740.

## Dimethylsulfoniopropionate (DMSP) degradation, demethylation pathway, DMSP => methanethiol (module M00990, partly present)
(1) S,S-Dimethyl-beta-propiothetin => 3-(Methylthio)propanoate. Reaction R10333. No gene is listed for this step.
(2) 3-(Methylthio)propanoate => 3-(Methylthio)propanoyl-CoA. ATP + 3-(Methylthio)propanoate + CoA <=> AMP + Diphosphate + 3-(Methylthio)propanoyl-CoA (R10820, EC 6.2.1.44). Catalysed by 3-(methylthio)propionyl---CoA ligase: N234_07575, N234_20065, N234_05995, N234_26770, N234_25700.
(3) 3-(Methylthio)propanoyl-CoA => 3-(Methylthio)acryloyl-CoA. 3-(Methylthio)propanoyl-CoA + Acceptor <=> 3-(Methylthio)acryloyl-CoA + Reduced acceptor (R11130, EC 1.3.99.41). Catalysed by 3-(methylsulfanyl)propanoyl-CoA dehydrogenase: N234_27715, N234_06015, N234_04125, N234_02230.
(4) 3-(Methylthio)acryloyl-CoA => Methanethiol + Acetaldehyde. Reaction R10936. No gene is listed for this step.

## Further reactions
Thiosulfate => Sulfate. Thiosulfate + 5 H2O + 8 Ferricytochrome c <=> 2 Sulfate + 8 Ferrocytochrome c + 10 H+ (R10151). Catalysed by L-cysteine S-thiosulfotransferase: N234_19930; L-cysteine S-thiosulfotransferase: N234_19925; S-sulfosulfanyl-L-cysteine sulfohydrolase: N234_19915; sulfane dehydrogenase subunit SoxC: N234_19960; sulfur-oxidizing protein SoxY: N234_19945; sulfur-oxidizing protein SoxZ: N234_19940; S-disulfanyl-L-cysteine oxidoreductase SoxD: N234_19955.
Hydrogen sulfide => Sulfur. Hydrogen sulfide + 2 Ferricytochrome c <=> Sulfur + 2 Ferrocytochrome c + 2 H+ (R09499, EC 1.8.2.3). Catalysed by sulfide dehydrogenase [flavocytochrome c] flavoprotein chain: N234_19975; cytochrome subunit of sulfide dehydrogenase: N234_19980.
Sulfate <=> Adenylyl sulfate. ADP + Sulfate <=> Orthophosphate + Adenylyl sulfate (R00530, EC 2.7.7.5). Catalysed by sulfate adenylyltransferase (ADP) / ATP adenylyltransferase: N234_10580.
Sulfite => Sulfate. Sulfite + H2O + 2 Ferricytochrome c <=> Sulfate + 2 Ferrocytochrome c + 2 H+ (R00528, EC 1.8.2.1). Catalysed by sulfite dehydrogenase (cytochrome) subunit A: N234_25275.
S-Sulfanylglutathione => Sulfite. S-Sulfanylglutathione + Oxygen + H2O <=> Glutathione + Sulfite (R08678, EC 1.13.11.18). Catalysed by sulfur dioxygenase: N234_20245.
Methanethiol => Hydrogen sulfide. Methanethiol + Oxygen + H2O <=> Hydrogen sulfide + Formaldehyde + Hydrogen peroxide (R01851, EC 1.8.3.4). Catalysed by methanethiol oxidase: N234_26285.
Thiosulfate => Sulfite. Thiosulfate + Cyanide ion <=> Sulfite + Thiocyanate (R01931, EC 2.8.1.1). Catalysed by thiosulfate/3-mercaptopyruvate sulfurtransferase: N234_15495.
L-Homoserine => O-Succinyl-L-homoserine. Succinyl-CoA + L-Homoserine <=> CoA + O-Succinyl-L-homoserine (R01777, EC 2.3.1.46). Catalysed by homoserine O-acetyltransferase/O-succinyltransferase: metX (N234_00845).
Alkanesulfonate => Sulfite. Alkanesulfonate + Reduced FMN + Oxygen <=> Aldehyde + FMN + Sulfite + H2O (R07210, EC 1.14.14.5). Catalysed by FMN reductase: N234_13075; alkanesulfonate monooxygenase: N234_30910, N234_13065.
Methanesulfonic acid => Sulfite. Methanesulfonic acid + Reduced FMN + Oxygen <=> FMN + Sulfite + H2O + Formaldehyde (R10206, EC 1.14.14.34, 1.14.14.5). Catalysed by FMN reductase: N234_13075; alkanesulfonate monooxygenase: N234_30910, N234_13065.

## Other genes on the map
N234_13080: ABC transporter permease [K23163]
N234_13040: sulfate/thiosulfate transporter subunit [K02046]
N234_13035: sulfate ABC transporter permease [K02047]
N234_13030: sulfate ABC transporter ATP-binding protein [K02045; EC 7.3.2.3]
N234_05805: taurine ABC transporter substrate-binding protein [K15551]
N234_05795: taurine ABC transporter permease [K15552]
N234_05800: nitrate ABC transporter ATP-binding protein [K10831; EC 7.6.2.7]
N234_30920: ABC transporter substrate-binding protein [K15553]
N234_13070: ABC transporter substrate-binding protein [K15553]
N234_32575: nitrate ABC transporter substrate-binding protein [K15553]
N234_23980: ABC transporter substrate-binding protein [K15553]
N234_13760: ABC transporter substrate-binding protein [K15553]
N234_32565: nitrate ABC transporter substrate-binding protein [K15553]
N234_32680: nitrate ABC transporter substrate-binding protein [K15553]
N234_30925: sulfonate ABC transporter permease [K15554]
ssuC (N234_13060): sulfonate ABC transporter [K15554]
N234_32580: sulfonate ABC transporter [K15554]
N234_32585: taurine ABC transporter permease [K15554]
N234_32555: ABC transporter permease [K15554]
N234_13750: ABC transporter permease [K15554]
N234_13055: sulfonate ABC transporter ATP-binding protein [K15555; EC 7.6.2.14]
N234_32590: nitrate ABC transporter ATP-binding protein [K15555; EC 7.6.2.14]
N234_32560: nitrate ABC transporter ATP-binding protein [K15555; EC 7.6.2.14]
N234_30930: sulfonate ABC transporter ATP-binding protein [K15555; EC 7.6.2.14]
N234_13755: mannosyltransferase [K15555; EC 7.6.2.14]
N234_32700: nitrate ABC transporter ATP-binding protein [K15555; EC 7.6.2.14]

## Modules complete in this genome
Cysteine biosynthesis, serine => cysteine (M00021)
Sulfur oxidation, SOX system, thiosulfate => sulfate (M00595)
Sulfide oxidation, sulfide => sulfur (M00985)
